Selenocysteinyl-tRNA(Sec) biosynthesis in Thermovibrio guaymasensis

Class: Aminoacyl-tRNA biosynthesis. Proteins placed by automatic annotation (unreviewed entries).

Sub-pathway: L-seryl-tRNA(Sec) from L-serine and tRNA(Sec)
Step 1 of 1: serine--tRNA ligase (EC 6.1.1.11). Genes: serS (C7457_0901, A0A420W9J9)
  tRNA(Ser) + L-serine + ATP = L-seryl-tRNA(Ser) + AMP + diphosphate + H(+) [RHEA:12292]
  tRNA(Sec) + L-serine + ATP = L-seryl-tRNA(Sec) + AMP + diphosphate + H(+) [RHEA:42580]

Sub-pathway: selenocysteinyl-tRNA(Sec) from L-seryl-tRNA(Sec) (bacterial route)
Step 1 of 1: L-seryl-tRNA(Sec) selenium transferase (EC 2.9.1.1). Genes: selA (C7457_0574, A0A420W8R8)
  L-seryl-tRNA(Sec) + selenophosphate + H(+) = L-selenocysteinyl-tRNA(Sec) + phosphate [RHEA:22728]
